Organism: Pseudomonas tritici. Proteins placed by automatic annotation (unreviewed entries).

Member: D-alanine--D-alanine ligase (EC 6.3.2.4). Genes: ddl (HU722_0005955, A0A8H9YUM3), ddlA (HU722_0004700, A0A8I0D161)
  2 D-alanine + ATP = D-alanyl-D-alanine + ADP + phosphate + H(+) [RHEA:11224]
Member: UDP-N-acetylmuramate dehydrogenase (EC 1.3.1.98). Genes: murB (HU722_0017690, A0A8H9YQA6)
  UDP-N-acetyl-alpha-D-muramate + NADP(+) = UDP-N-acetyl-3-O-(1-carboxyvinyl)-alpha-D-glucosamine + NADPH + H(+) [RHEA:12248]
Member: glutamate racemase (EC 5.1.1.3). Genes: murI (HU722_0004895, A0A8H9Z1F7)
  L-glutamate = D-glutamate [RHEA:12813]
Member: UDP-N-acetylmuramoyl-L-alanine--D-glutamate ligase (EC 6.3.2.9). Genes: murD (HU722_0005935, A0A8H9YSU6)
  UDP-N-acetyl-alpha-D-muramoyl-L-alanine + D-glutamate + ATP = UDP-N-acetyl-alpha-D-muramoyl-L-alanyl-D-glutamate + ADP + phosphate + H(+) [RHEA:16429]
Member: UDP-N-acetylglucosamine 1-carboxyvinyltransferase (EC 2.5.1.7). Genes: murA (HU722_0005695, A0A8H9YST7)
  phosphoenolpyruvate + UDP-N-acetyl-alpha-D-glucosamine = UDP-N-acetyl-3-O-(1-carboxyvinyl)-alpha-D-glucosamine + phosphate [RHEA:18681]
Member: UDP-N-acetylmuramate--L-alanine ligase (EC 6.3.2.8). Genes: murC (HU722_0005950, A0A8H9YU11)
  UDP-N-acetyl-alpha-D-muramate + L-alanine + ATP = UDP-N-acetyl-alpha-D-muramoyl-L-alanine + ADP + phosphate + H(+) [RHEA:23372]
Member: UDP-N-acetylmuramoyl-L-alanyl-D-glutamate--2,6-diaminopimelate ligase (EC 6.3.2.13). Genes: murE (HU722_0005920, A0A8I0CY90)
  UDP-N-acetyl-alpha-D-muramoyl-L-alanyl-D-glutamate + meso-2,6-diaminopimelate + ATP = UDP-N-acetyl-alpha-D-muramoyl-L-alanyl-gamma-D-glutamyl-meso-2,6-diaminopimelate + ADP + phosphate + H(+) [RHEA:23676]
Member: peptidoglycan glycosyltransferase (EC 2.4.99.28). Genes: HU722_0002945 (A0A8H9YMK6), pbpC (HU722_0004050, A0A8H9YPC8), rodA (HU722_0026030, A0A8H9YQM3), ftsW (HU722_0005940, A0A8H9YT35), mtgA (HU722_0027880, A0A8H9YT44), HU722_0006685 (A0A8H9YW63), mrcB (HU722_0024905, A0A8I0CVV3), pbpC (HU722_0000765, A0A8I0CZ36)
  [GlcNAc-(1->4)-Mur2Ac(oyl-L-Ala-gamma-D-Glu-L-Lys-D-Ala-D-Ala)](n)-di-trans,octa-cis-undecaprenyl diphosphate + beta-D-GlcNAc-(1->4)-Mur2Ac(oyl-L-Ala-gamma-D-Glu-L-Lys-D-Ala-D-Ala)-di-trans,octa-cis-undecaprenyl diphosphate = [GlcNAc-(1->4)-Mur2Ac(oyl-L-Ala-gamma-D-Glu-L-Lys-D-Ala-D-Ala)](n+1)-di-trans,octa-cis-undecaprenyl diphosphate + di-trans,octa-cis-undecaprenyl diphosphate + H(+) [RHEA:23708]
Member: UDP-N-acetylmuramoyl-tripeptide--D-alanyl-D-alanine ligase (EC 6.3.2.10). Genes: murF (HU722_0005925, A0A8I0CYD6)
  D-alanyl-D-alanine + UDP-N-acetyl-alpha-D-muramoyl-L-alanyl-gamma-D-glutamyl-meso-2,6-diaminopimelate + ATP = UDP-N-acetyl-alpha-D-muramoyl-L-alanyl-gamma-D-glutamyl-meso-2,6-diaminopimeloyl-D-alanyl-D-alanine + ADP + phosphate + H(+) [RHEA:28374]
Member: phospho-N-acetylmuramoyl-pentapeptide-transferase (EC 2.7.8.13). Genes: mraY (HU722_0005930, A0A8H9YSW5)
  UDP-N-acetyl-alpha-D-muramoyl-L-alanyl-gamma-D-glutamyl-meso-2,6-diaminopimeloyl-D-alanyl-D-alanine + di-trans,octa-cis-undecaprenyl phosphate = di-trans,octa-cis-undecaprenyl diphospho-N-acetyl-alpha-D-muramoyl-L-alanyl-D-glutamyl-meso-2,6-diaminopimeloyl-D-alanyl-D-alanine + UMP [RHEA:28386]
Member: undecaprenyldiphospho-muramoylpentapeptide beta-N-acetylglucosaminyltransferase (EC 2.4.1.227). Genes: murG (HU722_0005945, A0A8H9YTD5)
  di-trans,octa-cis-undecaprenyl diphospho-N-acetyl-alpha-D-muramoyl-L-alanyl-D-glutamyl-meso-2,6-diaminopimeloyl-D-alanyl-D-alanine + UDP-N-acetyl-alpha-D-glucosamine = di-trans,octa-cis-undecaprenyl diphospho-[N-acetyl-alpha-D-glucosaminyl-(1->4)]-N-acetyl-alpha-D-muramoyl-L-alanyl-D-glutamyl-meso-2,6-diaminopimeloyl-D-alanyl-D-alanine + UDP + H(+) [RHEA:31227]
Other members. Genes: HU722_0017230 (A0A8H9YR37), HU722_0026015 (A0A8H9YR63), mrdA (HU722_0026035, A0A8H9YRL5), mrdA (HU722_0010510, A0A8H9YTY0), HU722_0023975 (A0A8H9Z0B1), HU722_0009455 (A0A8I0CX50), ftsI (HU722_0005915, A0A8I0CXS5), murJ (HU722_0005030, A0A8I0D3B1)

Pathway: peptidoglycan biosynthesis (cell wall biogenesis) in Pseudomonas tritici.
